One subsystem of EMBL GEMs Rhizobium flavum YW14, a genome-scale metabolic model of Rhizobium flavum YW14: 96 reactions and 57 genes.
The model file names no subsystems; reactions are grouped by the subsystem or pathway that their identifiers have in BiGG, VMH, KEGG or MetaCyc, so a group may be only a fragment of its pathway.

1. 2',3'-cyclic-nucleotide phosphodiesterase (UMP) (periplasm), EC 3.1.4.16
   2',3'-Cyclic UMP + H2O -> 3'-UMP + H+  (periplasm)
   Genes: WP_077547273.1

2. 3'-nucleotidase (UMP) (periplasm), EC 3.1.3.6
   3'-UMP + H2O -> Phosphate + Uridine  (periplasm)
   Genes: WP_077547273.1

3. 2',3'-cyclic-nucleotide phosphodiesterase (CMP) (periplasm), EC 3.1.4.16
   2',3'-Cyclic CMP + H2O -> 3'-cmp + H+  (periplasm)
   Genes: WP_077547273.1

4. 3'-nucleotidase (CMP) (periplasm), EC 3.1.3.6
   3'-cmp + H2O -> Cytidine + Phosphate  (periplasm)
   Genes: WP_077547273.1

5. 2',3'-cyclic-nucleotide phosphodiesterase (AMP) (periplasm), EC 3.1.4.16
   2',3'-Cyclic AMP + H2O -> 3'-AMP + H+  (periplasm)
   Genes: WP_077547273.1

6. 3'-nucleotidase (AMP) (periplasm), EC 3.1.3.6
   3'-AMP + H2O -> Adenosine + Phosphate  (periplasm)
   Genes: WP_077547273.1

7. 2',3'-cyclic-nucleotide phosphodiesterase (GMP) (periplasm), EC 3.1.4.16
   2',3'-Cyclic GMP + H2O -> 3'-GMP + H+  (periplasm)
   Genes: WP_077547273.1

8. 3'-nucleotidase (GMP) (periplasm), EC 3.1.3.6
   3'-GMP + H2O -> Guanosine + Phosphate  (periplasm)
   Genes: WP_077547273.1

9. Adenylate kinase, EC 2.7.4.3
   AMP + ATP <-> 2 ADP  (cytosol)
   Genes: WP_077547236.1

10. Adentylate kinase (GTP), EC 2.7.4.4
   AMP + GTP <-> ADP + GDP  (cytosol)
   Genes: WP_077547236.1

11. Adenylate cyclase, EC 4.6.1.1
   ATP -> CAMP + Diphosphate  (cytosol)
   Genes: WP_077547284.1

12. 3',5'-cyclic-nucleotide phosphodiesterase, EC 3.1.4.53
   CAMP + H2O -> AMP + H+  (cytosol)
   Genes: WP_077545850.1 or WP_077547554.1

13. AMP nucleosidase, EC 3.2.2.4
   AMP + H2O -> Adenine + Alpha-D-Ribose 5-phosphate  (cytosol)
   Genes: WP_077547831.1

14. Adenine deaminase, EC 3.5.4.2
   Adenine + H+ + H2O -> Hypoxanthine + Ammonium  (cytosol)
   Genes: WP_077546795.1

15. Hypoxanthine dehydrogenase, EC 1.17.1.4
   H2O + Hypoxanthine + NAD+ -> H+ + NADH + Xanthine  (cytosol)
   Genes: WP_077546388.1 or WP_077547743.1 or (WP_077546835.1 and WP_077546836.1)

16. Purine-nucleoside phosphorylase (Xanthosine), EC 2.4.2.1
   Phosphate + Xanthosine <-> Alpha-D-Ribose 1-phosphate + Xanthine  (cytosol)
   Genes: WP_077548557.1

17. Purine-nucleoside phosphorylase (Adenosine), EC 2.4.2.1
   Adenosine + Phosphate <-> Adenine + Alpha-D-Ribose 1-phosphate  (cytosol)
   Genes: WP_077548557.1

18. Adenine phosphoribosyltransferase, EC 2.4.2.8
   Adenine + 5-Phospho-alpha-D-ribose 1-diphosphate -> AMP + Diphosphate  (cytosol)
   Genes: WP_077546739.1 or WP_077549409.1

19. Purine-nucleoside phosphorylase (Deoxyadenosine), EC 2.4.2.1
   Deoxyadenosine + Phosphate <-> 2-Deoxy-D-ribose 1-phosphate + Adenine  (cytosol)
   Genes: WP_077548557.1

20. Deoxyuridine phosphorylase, EC 2.4.2.4
   Deoxyuridine + Phosphate <-> 2-Deoxy-D-ribose 1-phosphate + Uracil  (cytosol)
   Genes: WP_077546186.1 or WP_077548557.1 or WP_077548559.1

21. Purine-nucleoside phosphorylase (Deoxyguanosine), EC 2.4.2.4
   Deoxyguanosine + Phosphate <-> 2-Deoxy-D-ribose 1-phosphate + Guanine  (cytosol)
   Genes: WP_077548557.1

22. Purine-nucleoside phosphorylase (Deoxyinosine), EC 2.4.2.4
   Deoxyinosine + Phosphate <-> 2-Deoxy-D-ribose 1-phosphate + Hypoxanthine  (cytosol)
   Genes: WP_077548557.1

23. Thymidine phosphorylase, EC 2.4.2.4
   Phosphate + Thymidine <-> 2-Deoxy-D-ribose 1-phosphate + Thymine  (cytosol)
   Genes: WP_077546186.1 or WP_077548559.1

24. Hypoxanthine phosphoribosyltransferase (Hypoxanthine), EC 2.4.2.8
   Hypoxanthine + 5-Phospho-alpha-D-ribose 1-diphosphate -> IMP + Diphosphate  (cytosol)
   Genes: WP_077547911.1 or WP_077549409.1

25. Purine-nucleoside phosphorylase (Inosine), EC 2.4.2.15
   Inosine + Phosphate <-> Hypoxanthine + Alpha-D-Ribose 1-phosphate  (cytosol)
   Genes: WP_077548557.1

26. Purine-nucleoside phosphorylase (Guanosine), EC 2.4.2.15
   Guanosine + Phosphate <-> Guanine + Alpha-D-Ribose 1-phosphate  (cytosol)
   Genes: WP_077548557.1

27. Guanine deaminase, EC 3.5.4.3
   Guanine + H+ + H2O -> Ammonium + Xanthine  (cytosol)
   Genes: WP_077546844.1

28. Xanthine dehydrogenase, EC 1.17.1.4
   H2O + NAD+ + Xanthine -> H+ + NADH + Urate  (cytosol)
   Genes: WP_077546388.1 or WP_077547743.1 or (WP_077546835.1 and WP_077546836.1)

29. Xanthine phosphoribosyltransferase, EC 2.4.2.8
   5-Phospho-alpha-D-ribose 1-diphosphate + Xanthine -> Diphosphate + Xanthosine 5'-phosphate  (cytosol)
   Genes: WP_077547911.1 or WP_077549409.1

30. 5'-nucleotidase (XMP), EC 3.1.3.5
   H2O + Xanthosine 5'-phosphate -> Phosphate + Xanthosine  (cytosol)
   Genes: WP_077547273.1

31. Xanthosine hydrolase, EC 3.2.2.1
   H2O + Xanthosine -> D-Ribose + Xanthine  (cytosol)
   Genes: WP_077546483.1 or WP_077547459.1

32. Guanine phosphoribosyltransferase, EC 2.4.2.8
   Guanine + 5-Phospho-alpha-D-ribose 1-diphosphate -> GMP + Diphosphate  (cytosol)
   Genes: WP_077547911.1 or WP_077549409.1

33. Guanylate kinase (GMP:ATP), EC 2.7.4.8
   ATP + GMP <-> ADP + GDP  (cytosol)
   Genes: WP_052637791.1

34. 5'-nucleotidase (GMP), EC 3.1.3.5
   GMP + H2O -> Guanosine + Phosphate  (cytosol)
   Genes: WP_077547273.1

35. Uracil phosphoribosyltransferase, EC 2.4.2.9
   5-Phospho-alpha-D-ribose 1-diphosphate + Uracil -> Diphosphate + UMP  (cytosol)
   Genes: WP_052641355.1

36. 5'-nucleotidase (UMP), EC 3.1.3.5
   H2O + UMP -> Phosphate + Uridine  (cytosol)
   Genes: WP_077547273.1

37. UMP kinase, EC 2.7.4.4
   ATP + UMP <-> ADP + UDP  (cytosol)
   Genes: WP_052638221.1 or WP_077548497.1

38. Ap4A synthetase, EC 2.7.7
   2 ATP + H+ -> P1,P4-Bis(5'-adenosyl) tetraphosphate + Diphosphate  (cytosol)
   Genes: WP_077549764.1

39. Ap4A hydrolase, EC 3.6.1.41
   P1,P4-Bis(5'-adenosyl) tetraphosphate + H2O -> 2 ADP + 2 H+  (cytosol)

40. ATP amine hydrolysis (spontaneous), EC 3.5.4.18
   ATP + H+ + H2O -> ITP + Ammonium  (cytosol)
   Genes: none (spontaneous)

41. Adentylate kinase (ITP)
   AMP + ITP <-> ADP + IDP  (cytosol)
   Genes: WP_077547236.1

42. Nucleoside triphosphate pyrophosphorylase (itp), EC 3.6.1.8
   H2O + ITP -> H+ + IMP + Diphosphate  (cytosol)
   Genes: WP_077547432.1

43. Cytosine deaminase, EC 3.5.4.1
   Cytosine + H+ + H2O -> Ammonium + Uracil  (cytosol)
   Genes: WP_077548176.1

44. Cytidylate kinase (CMP), EC 2.7.4.25
   ATP + CMP <-> ADP + CDP  (cytosol)
   Genes: WP_077548497.1

45. Nucleoside-diphosphate kinase (ATP:CDP), EC 2.7.4.6
   ATP + CDP <-> ADP + CTP  (cytosol)
   Genes: WP_052637803.1 or WP_077547236.1

46. Nucleoside triphosphate pyrophosphorylase (ctp), EC 3.6.1.8
   CTP + H2O -> CMP + H+ + Diphosphate  (cytosol)
   Genes: WP_077547352.1 or WP_077548707.1

47. Ribonucleoside-triphosphate reductase (CTP) (flavodoxin)
   CTP + Flavodoxin (reduced) - obsolete -> DCTP + H2O + Flavodoxin (oxidized) - obsolete  (cytosol)

48. DCTP deaminase, EC 3.5.4.13
   DCTP + H+ + H2O -> DUTP + Ammonium  (cytosol)
   Genes: WP_077547499.1

49. DUTP diphosphatase, EC 3.6.1.23
   DUTP + H2O -> DUMP + H+ + Diphosphate  (cytosol)
   Genes: WP_077547417.1

50. 5'-nucleotidase (dUMP), EC 3.1.3.89
   DUMP + H2O -> Deoxyuridine + Phosphate  (cytosol)
   Genes: WP_077547273.1

51. Deoxyuridine kinase (ATP:Deoxyuridine), EC 2.7.1.21
   ATP + Deoxyuridine -> ADP + DUMP + H+  (cytosol)
   Genes: WP_052638941.1

52. Thymidylate synthase, EC 2.1.1.45
   DUMP + 5,10-Methylenetetrahydrofolate -> 7,8-Dihydrofolate + DTMP  (cytosol)
   Genes: WP_077546894.1 or WP_077549917.1

53. DTMP kinase, EC 2.7.4.9
   ATP + DTMP <-> ADP + DTDP  (cytosol)
   Genes: WP_077546243.1

54. Nucleoside-diphosphate kinase (ATP:dTDP), EC 2.7.4.6
   ATP + DTDP <-> ADP + DTTP  (cytosol)
   Genes: WP_052637803.1 or WP_077547236.1

55. Nucleoside triphosphate pyrophosphorylase (dttp), EC 3.6.1.19
   DTTP + H2O -> DTMP + H+ + Diphosphate  (cytosol)
   Genes: WP_077547352.1

56. 5'-nucleotidase (dTMP), EC 3.1.3.89
   DTMP + H2O -> Phosphate + Thymidine  (cytosol)
   Genes: WP_077547273.1

57. Thymidine kinase (ATP:thymidine), EC 2.7.1.21
   ATP + Thymidine -> ADP + DTMP + H+  (cytosol)
   Genes: WP_052638941.1

58. Uridylate kinase (dUMP), EC 2.7.4.9
   ATP + DUMP <-> ADP + DUDP  (cytosol)
   Genes: WP_052638221.1

59. Nucleoside-diphosphate kinase (ATP:dUDP), EC 2.7.4.6
   ATP + DUDP <-> ADP + DUTP  (cytosol)
   Genes: WP_052637803.1 or WP_077547236.1

60. Nucleoside-diphosphate kinase (ATP:dCDP), EC 2.7.4.6
   ATP + DCDP <-> ADP + DCTP  (cytosol)
   Genes: WP_052637803.1 or WP_077547236.1

61. Nucleoside triphosphate pyrophosphorylase (dctp), EC 3.6.1.65
   DCTP + H2O -> DCMP + H+ + Diphosphate  (cytosol)
   Genes: WP_077547352.1 or WP_077548707.1

62. Cytidylate kinase (dCMP), EC 2.7.4.25
   ATP + DCMP <-> ADP + DCDP  (cytosol)
   Genes: WP_077548497.1

63. 5'-nucleotidase (dCMP), EC 3.1.3.89
   DCMP + H2O -> Deoxycytidine + Phosphate  (cytosol)
   Genes: WP_077547273.1

64. Deoxycytidine deaminase, EC 3.5.4.5
   Deoxycytidine + H+ + H2O -> Deoxyuridine + Ammonium  (cytosol)
   Genes: WP_077548556.1

65. Ribonucleoside-diphosphate reductase (CDP), EC 1.17.4.1
   CDP + Reduced thioredoxin -> DCDP + H2O + Oxidized thioredoxin  (cytosol)
   Genes: WP_052640853.1 or WP_077547258.1

66. Diguanylate cyclase
   2 GTP -> 2 Diphosphate + Cyclic diguanosine monophosphate  (cytosol)
   Genes: WP_077545963.1 or WP_077546380.1 or WP_077546906.1 or WP_077546921.1 or WP_077547160.1 or WP_077547188.1 or WP_077547649.1 or WP_077548092.1 or WP_077548594.1 or WP_077548841.1 or WP_077549147.1 or WP_077549745.1 or WP_077549851.1

67. GTP amine hydrolysis (spontaneous)
   GTP + H+ + H2O -> Ammonium + XTP  (cytosol)
   Genes: none (spontaneous)

68. Nucleoside triphosphate pyrophosphorylase (xtp), EC 3.6.1.66
   H2O + XTP -> H+ + Diphosphate + Xanthosine 5'-phosphate  (cytosol)
   Genes: WP_077547432.1

69. Guanylate cyclase, EC 4.6.1.2
   GTP -> 3',5'-Cyclic GMP + Diphosphate  (cytosol)
   Genes: WP_077547284.1

70. 3',5'-cyclic-nucleotide phosphodiesterase, EC 3.1.4.35
   3',5'-Cyclic GMP + H2O -> GMP + H+  (cytosol)
   Genes: WP_077547554.1

71. Linear diguanylate phosphodiesterase
   H2O + 5-Phosphoguanylyl(3->5)guanosine -> 2 GMP + H+  (cytosol)

72. Nucleoside-diphosphate kinase (ATP:GDP), EC 2.7.4.6
   ATP + GDP <-> ADP + GTP  (cytosol)
   Genes: WP_052637803.1 or WP_077547236.1

73. Nucleoside-diphosphate kinase (ATP:UDP), EC 2.7.4.6
   ATP + UDP <-> ADP + UTP  (cytosol)
   Genes: WP_052637803.1 or WP_077547236.1

74. Nucleoside triphosphate pyrophosphorylase (utp), EC 3.6.1.8
   H2O + UTP -> H+ + Diphosphate + UMP  (cytosol)
   Genes: WP_077547352.1

75. Nicotinate-nucleotide adenylyltransferase, EC 2.7.7.18
   ATP + H+ + Nicotinate D-ribonucleotide <-> Deamino-NAD+ + Diphosphate  (cytosol)
   Genes: WP_077545917.1

76. 5'-nucleotidase (CMP), EC 3.1.3.91
   CMP + H2O -> Cytidine + Phosphate  (cytosol)
   Genes: WP_077547273.1

77. Cytidine deaminase, EC 3.5.4.5
   Cytidine + H+ + H2O -> Ammonium + Uridine  (cytosol)
   Genes: WP_077548556.1

78. 5'-nucleotidase (AMP), EC 3.1.3.5
   AMP + H2O -> Adenosine + Phosphate  (cytosol)
   Genes: WP_077547273.1

79. Adenosine deaminase, EC 3.5.4.4
   Adenosine + H+ + H2O -> Inosine + Ammonium  (cytosol)
   Genes: WP_077548561.1

80. Inosine hydrolase, EC 3.2.2.8
   H2O + Inosine -> Hypoxanthine + D-Ribose  (cytosol)
   Genes: WP_077546483.1 or WP_077547459.1

81. Adenosine kinase, EC 2.7.1.74
   Adenosine + ATP -> ADP + AMP + H+  (cytosol)
   Genes: WP_077547236.1 or WP_077548517.1

82. Nucleoside triphosphate pyrophosphorylase (gtp), EC 3.6.1.8
   GTP + H2O -> GMP + H+ + Diphosphate  (cytosol)
   Genes: WP_077547352.1 or WP_077548707.1

83. Nucleoside triphosphate pyrophosphorylase (atp), EC 3.6.1.8
   ATP + H2O -> AMP + H+ + Diphosphate  (cytosol)
   Genes: WP_077547352.1

84. Ribonucleoside-diphosphate reductase (ADP), EC 1.17.4.1
   ADP + Reduced thioredoxin -> DADP + H2O + Oxidized thioredoxin  (cytosol)
   Genes: WP_052640853.1 or WP_077547258.1

85. Deoxyadenylate kinase, EC 2.7.4.3
   ATP + DAMP <-> ADP + DADP  (cytosol)
   Genes: WP_077546751.1 or WP_077547236.1

86. Nucleoside-diphosphate kinase (ATP:dADP), EC 2.7.4.6
   ATP + DADP <-> ADP + DATP  (cytosol)
   Genes: WP_052637803.1 or WP_077547236.1

87. Nucleoside triphosphate pyrophosphorylase (datp), EC 3.6.1.19
   DATP + H2O -> DAMP + H+ + Diphosphate  (cytosol)
   Genes: WP_077547352.1

88. 5'-nucleotidase (dAMP), EC 3.1.3.89
   DAMP + H2O -> Deoxyadenosine + Phosphate  (cytosol)
   Genes: WP_077547273.1

89. Deoxyadenosine deaminase, EC 3.5.4.4
   Deoxyadenosine + H+ + H2O -> Deoxyinosine + Ammonium  (cytosol)
   Genes: WP_077548561.1

90. Ribonucleoside-diphosphate reductase (GDP), EC 1.17.4.1
   GDP + Reduced thioredoxin -> DGDP + H2O + Oxidized thioredoxin  (cytosol)
   Genes: WP_052640853.1 or WP_077547258.1

91. Deoxyguanylate kinase (dGMP:ATP), EC 2.7.4.8
   ATP + DGMP <-> ADP + DGDP  (cytosol)
   Genes: WP_052637791.1

92. Nucleoside-diphosphate kinase (ATP:dGDP), EC 2.7.4.6
   ATP + DGDP <-> ADP + DGTP  (cytosol)
   Genes: WP_052637803.1 or WP_077547236.1

93. Nucleoside triphosphate pyrophosphorylase (dgtp), EC 3.6.1.19
   DGTP + H2O -> DGMP + H+ + Diphosphate  (cytosol)
   Genes: WP_077547352.1 or WP_077548707.1

94. 5'-nucleotidase (dGMP), EC 3.1.3.89
   DGMP + H2O -> Deoxyguanosine + Phosphate  (cytosol)
   Genes: WP_077547273.1

95. Nucleoside triphosphate tripolyhydrolase, EC 3.1.5.1
   DGTP + H2O -> Deoxyguanosine + Inorganic triphosphate  (cytosol)
   Genes: WP_077547300.1

96. Ribonucleoside-diphosphate reductase (UDP), EC 1.17.4.1
   Reduced thioredoxin + UDP -> DUDP + H2O + Oxidized thioredoxin  (cytosol)
   Genes: WP_052640853.1 or WP_077547258.1

Genes: WP_077547273.1, WP_077548561.1, WP_077546795.1, WP_077547236.1, WP_077547284.1, WP_077548517.1, WP_077546739.1, WP_077549409.1, WP_077547831.1, WP_077549764.1, WP_077548176.1, WP_077548556.1, WP_077548497.1, WP_077546751.1, WP_077547499.1, WP_052637791.1, WP_077545963.1, WP_077546380.1, WP_077546906.1, WP_077546921.1, WP_077547160.1, WP_077547188.1, WP_077547649.1, WP_077548092.1, WP_077548594.1, WP_077548841.1, WP_077549147.1, WP_077549745.1, WP_077549851.1, WP_077546243.1, WP_052638941.1, WP_077546186.1, WP_077548557.1, WP_077548559.1, WP_077547417.1, WP_077546844.1, WP_077547911.1, WP_077546388.1, WP_077547743.1, WP_077546835.1, WP_077546836.1, WP_077546483.1, WP_077547459.1, WP_052637803.1, WP_077545917.1, WP_077547352.1, WP_077548707.1, WP_077547432.1, WP_077547300.1, WP_077545850.1, WP_077547554.1, WP_052640853.1, WP_077547258.1, WP_077546894.1, WP_077549917.1, WP_052638221.1, WP_052641355.1

Subsystem: Nucleotide Salvage Pathway